Peptidoglycan recycling in Thiosulfativibrio zosterae

Class: Cell wall biogenesis. Proteins placed by automatic annotation (unreviewed entries).

Member: anhydro-N-acetylmuramic acid kinase (EC 2.7.1.170). Genes: anmK (THMIRHAT_19850, A0A6F8PQ53)
  1,6-anhydro-N-acetyl-beta-muramate + ATP + H2O = N-acetyl-D-muramate 6-phosphate + ADP + H(+) [RHEA:24952]
Member: UDP-N-acetylmuramate L-alanyl-gamma-D-glutamyl-meso-2,6-diaminoheptanedioate ligase (EC 6.3.2.45). Genes: mpl (THMIRHAT_09410, A0A6F8PM78)
  UDP-N-acetyl-alpha-D-muramate + L-alanyl-gamma-D-glutamyl-meso-2,6-diaminopimelate + ATP = UDP-N-acetyl-alpha-D-muramoyl-L-alanyl-gamma-D-glutamyl-meso-2,6-diaminopimelate + ADP + phosphate + H(+) [RHEA:29563]
Other members. Genes: nagZ (THMIRHAT_12540, A0A6F8PN82)
